A KEGG organism pathway
Organism: Nocardiopsis exhalans (Prokaryotes > Bacteria > Actinomycetota > Nocardiopsis)
Derived from the reference map by orthology, which does not show that the pathway is active here.

Reactions:
Anthranilate => Anthraniloyl-CoA. ATP + Anthranilate + CoA <=> AMP + Diphosphate + Anthraniloyl-CoA (R00982, EC 6.2.1.32). Catalysed by 2-aminobenzoate-CoA ligase: NE857_25350.
Anthraniloyl-CoA => 2-Amino-5-oxocyclohex-1-enecarbonyl-CoA. Anthraniloyl-CoA + Oxygen + 2 NADH + 2 H+ <=> 2-Amino-5-oxocyclohex-1-enecarbonyl-CoA + H2O + 2 NAD+ (R03998, EC 1.14.13.40). Catalysed by anthraniloyl-CoA monooxygenase: NE857_25345.
Anthraniloyl-CoA => 2-Amino-5-oxocyclohex-1-enecarbonyl-CoA. Anthraniloyl-CoA + Oxygen + 2 NADPH + 2 H+ <=> 2-Amino-5-oxocyclohex-1-enecarbonyl-CoA + H2O + 2 NADP+ (R03999, EC 1.14.13.40). Catalysed by anthraniloyl-CoA monooxygenase: NE857_25345.
Benzoyl phosphate => Benzoate. Benzoyl phosphate + H2O <=> Benzoate + Orthophosphate (R01421, EC 3.6.1.7). Catalysed by acylphosphatase: NE857_07195.
4-Hydroxybenzaldehyde => 4-Hydroxybenzoate. 4-Hydroxybenzaldehyde + NAD+ + H2O <=> 4-Hydroxybenzoate + NADH + H+ (R01293, EC 1.2.1.28). Catalysed by benzaldehyde dehydrogenase (NAD): NE857_17535.
Benzaldehyde => Benzoate. Benzaldehyde + NAD+ + H2O <=> Benzoate + NADH + H+ (R01419, EC 1.2.1.28). Catalysed by benzaldehyde dehydrogenase (NAD): NE857_17535.
Crotonoyl-CoA => (S)-3-Hydroxybutanoyl-CoA. (S)-3-Hydroxybutanoyl-CoA <=> Crotonoyl-CoA + H2O (R03026, EC 4.2.1.17). Catalysed by enoyl-CoA hydratase: NE857_07470.
Thiobenzamide => Thiobenzamide S-oxide. Thiobenzamide + Oxygen + NADPH + H+ <=> Thiobenzamide S-oxide + NADP+ + H2O (R07836, EC 1.14.13.-). Catalysed by monooxygenase: NE857_21015.
Thiobenzamide S-oxide => Thiobenzamide S,S-dioxide. Thiobenzamide S-oxide + NADPH + H+ + Oxygen <=> Thiobenzamide S,S-dioxide + NADP+ + H2O (R07837, EC 1.14.13.-). Catalysed by monooxygenase: NE857_21015.
Benzamide => Benzoate. Benzamide + H2O <=> Benzoate + Ammonia (R05590, EC 3.5.1.4). Catalysed by amidase: NE857_14320, NE857_15485, NE857_16855, NE857_25685.

The pathway described above: Aminobenzoate degradation - Nocardiopsis exhalans
KEGG pathway nex00627
Class: Metabolism > Xenobiotics biodegradation and metabolism
